Cell Envelope Biosynthesis in Staphylococcus gallinarum DSM 20610
Subsystem of EMBL GEMs Staphylococcus gallinarum DSM 20610, a genome-scale metabolic model of Staphylococcus gallinarum DSM 20610. It holds 43 reactions and 27 genes.
The model file names no subsystems; reactions are grouped by the subsystem or pathway that their identifiers have in BiGG, VMH, KEGG or MetaCyc, so a group may be only a fragment of its pathway.

1. 3-hydroxyacyl-[acyl-carrier-protein] dehydratase (n-C14:0) (3HAD140), EC 4.2.1.59
   (R)-3-Hydroxytetradecanoyl-[acyl-carrier protein] → H2O + Trans-Tetradec-2-enoyl-[acyl-carrier protein]  (cytosol)

2. Enoyl-[acyl-carrier-protein] reductase (NADH) (n-C14:0) (EAR140x), EC 2.3.1.-
   H+ + NADH + Trans-Tetradec-2-enoyl-[acyl-carrier protein] → Myristoyl-ACP (n-C14:0ACP) + NAD+  (cytosol)
   Genes: WP_042738715.1

3. Acyl-[acyl-carrier-protein] synthetase  (n-C18:0) (AACPS6), EC 6.2.1.20
   Acyl carrier protein + ATP + Octadecanoate (n-C18:0) → AMP + Octadecanoyl-ACP (n-C18:0ACP) + Diphosphate  (cytosol)

4. Acyl-[acyl-carrier-protein] synthetase  (n-C12:0) (AACPS7), EC 6.2.1.
   Acyl carrier protein + ATP + Dodecanoate (n-C12:0) → AMP + Dodecanoyl-ACP (n-C12:0ACP) + Diphosphate  (cytosol)

5. D-alanine-D-alanine ligase (reversible) (ALAALAr), EC 6.3.2.4
   2 D-Alanine + ATP ⇌ ADP + D-Alanyl-D-alanine + H+ + Phosphate  (cytosol)
   Genes: JN168_RS04195

6. UDP-N-acetylmuramoyl-L-alanyl-D-glutamyl-meso-2,6-diaminopimeloyl-D-alanyl-D-alanine synthetase (UGMDDS), EC 6.3.2.10
   D-Alanyl-D-alanine + ATP + UDP-N-acetylmuramoyl-L-alanyl-D-gamma-glutamyl-meso-2,6-diaminopimelate → ADP + H+ + Phosphate + UDP-N-acetylmuramoyl-L-alanyl-D-glutamyl-meso-2,6-diaminopimeloyl-D-alanyl-D-alanine  (cytosol)
   Genes: JN168_RS04200 or JN168_RS00620

7. Phospho-N-acetylmuramoyl-pentapeptide-transferase (meso-2,6-diaminopimelate) (PAPPT3), EC 2.7.8.13
   Undecaprenyl phosphate + UDP-N-acetylmuramoyl-L-alanyl-D-glutamyl-meso-2,6-diaminopimeloyl-D-alanyl-D-alanine → Undecaprenyl-diphospho-N-acetylmuramoyl-L-alanyl-D-glutamyl-meso-2,6-diaminopimeloyl-D-alanyl-D-alanine + UMP  (cytosol)
   Genes: mraY

8. UDP-N-acetylglucosamine-N-acetylmuramyl-(pentapeptide)pyrophosphoryl-undecaprenol N-acetylglucosamine transferase (UAGPT3), EC 2.4.1.227
   UDP-N-acetyl-D-glucosamine + Undecaprenyl-diphospho-N-acetylmuramoyl-L-alanyl-D-glutamyl-meso-2,6-diaminopimeloyl-D-alanyl-D-alanine → H+ + Undecaprenyl-diphospho-N-acetylmuramoyl-(N-acetylglucosamine)-L-ala-D-glu-meso-2,6-diaminopimeloyl-D-ala-D-ala + UDP  (cytosol)
   Genes: WP_042738690.1

9. Ethanolamine ammonia-lyase (ETHAAL), EC 4.3.1.7
   Ethanolamine → Acetaldehyde + Ammonium  (cytosol)

10. Fatty-acid-CoA thioesterase (tetradecanoate) (FACOAE140), EC 3.1.2.2
   H2O + Tetradecanoyl-CoA (n-C14:0CoA) → CoA + H+ + Tetradecanoate (n-C14:0)  (cytosol)
   Genes: JN168_RS04780

11. Acyl-[acyl-carrier-protein] synthetase (n-C14:0) (AACPS1), EC 6.2.1.20
   Acyl carrier protein + ATP + Tetradecanoate (n-C14:0) → AMP + Myristoyl-ACP (n-C14:0ACP) + Diphosphate  (cytosol)

12. Fatty-acid-CoA thioesterase (hexadecanoate) (FACOAE160), EC 3.1.2.22
   H2O + Palmitoyl-CoA (n-C16:0CoA) → CoA + H+ + Hexadecanoate (n-C16:0)  (cytosol)
   Genes: JN168_RS04780

13. Acyl-[acyl-carrier-protein] synthetase  (n-C16:0) (AACPS3), EC 6.2.1.20
   Acyl carrier protein + ATP + Hexadecanoate (n-C16:0) → AMP + Palmitoyl-ACP (n-C16:0ACP) + Diphosphate  (cytosol)

14. Fatty-acid-CoA thioesterase (octadecenoate) (FACOAE181)
   H2O + Octadecenoyl-CoA (n-C18:1CoA) → CoA + H+ + Octadecenoate (n-C18:1)  (cytosol)

15. Fatty-acid-CoA ligase (tetradecenoate transport via vectoral Co-A coupling) (FACOAL141t2pp)
   ATP [cytosol] + CoA [cytosol] + H+ [periplasm] + Tetradecenoate (n-C14:1) [periplasm] → AMP [cytosol] + H+ [cytosol] + Diphosphate [cytosol] + Tetradecenoyl-CoA (n-C14:1CoA) [cytosol]

16. Fatty-acid-CoA thioesterase (tetradecenoate) (FACOAE141)
   H2O + Tetradecenoyl-CoA (n-C14:1CoA) → CoA + H+ + Tetradecenoate (n-C14:1)  (cytosol)

17. Fatty-acid-CoA ligase (hexadecenoate transport via vectoral Co-A coupling) (FACOAL161t2pp)
   ATP [cytosol] + CoA [cytosol] + H+ [periplasm] + Hexadecenoate (n-C16:1) [periplasm] → AMP [cytosol] + H+ [cytosol] + Hexadecenoyl-CoA (n-C16:1CoA) [cytosol] + Diphosphate [cytosol]

18. Fatty-acid-CoA thioesterase (hexadecenoate) (FACOAE161)
   H2O + Hexadecenoyl-CoA (n-C16:1CoA) → CoA + H+ + Hexadecenoate (n-C16:1)  (cytosol)
   Genes: JN168_RS04780

19. Glucosamine-1-phosphate N-acetyltransferase (G1PACT), EC 2.3.1.157
   Acetyl-CoA + D-Glucosamine 1-phosphate → N-Acetyl-D-glucosamine 1-phosphate + CoA + H+  (cytosol)
   Genes: glmU

20. UDP-N-acetylglucosamine diphosphorylase (UAGDP), EC 2.7.7.23
   N-Acetyl-D-glucosamine 1-phosphate + H+ + UTP → Diphosphate + UDP-N-acetyl-D-glucosamine  (cytosol)
   Genes: JN168_RS03715 or glmU

21. UDP-N-acetylglucosamine 1-carboxyvinyltransferase (UAGCVT), EC 2.5.1.7
   Phosphoenolpyruvate + UDP-N-acetyl-D-glucosamine → Phosphate + UDP-N-acetyl-3-O-(1-carboxyvinyl)-D-glucosamine  (cytosol)
   Genes: JN168_RS03995 or murA or WP_082039228.1

22. UDP-N-acetylenolpyruvoylglucosamine reductase (UAPGR), EC 1.3.1.98
   H+ + NADPH + UDP-N-acetyl-3-O-(1-carboxyvinyl)-D-glucosamine → NADP+ + UDP-N-acetylmuramate  (cytosol)
   Genes: murB

23. UDP-N-acetylmuramoyl-L-alanine synthetase (UAMAS), EC 6.3.2.8
   L-Alanine + ATP + UDP-N-acetylmuramate → ADP + H+ + Phosphate + UDP-N-acetylmuramoyl-L-alanine  (cytosol)
   Genes: murC

24. UDP-N-acetylmuramoyl-L-alanyl-D-glutamate synthetase (UAMAGS), EC 6.3.2.9
   ATP + D-Glutamate + UDP-N-acetylmuramoyl-L-alanine → ADP + H+ + Phosphate + UDP-N-acetylmuramoyl-L-alanyl-D-glutamate  (cytosol)
   Genes: WP_042738930.1

25. UDP-N-acetylmuramoyl-L-alanyl-D-glutamyl-meso-2,6-diaminopimelate synthetase (UAAGDS), EC 6.3.2.13
   Meso-2,6-Diaminoheptanedioate + ATP + UDP-N-acetylmuramoyl-L-alanyl-D-glutamate → ADP + H+ + Phosphate + UDP-N-acetylmuramoyl-L-alanyl-D-gamma-glutamyl-meso-2,6-diaminopimelate  (cytosol)
   Genes: WP_042739182.1 or JN168_RS09410

26. UTP-glucose-1-phosphate uridylyltransferase (irreversible) (GALUi), EC 2.7.7.9
   D-Glucose 1-phosphate + H+ + UTP → Diphosphate + UDPglucose  (cytosol)
   Genes: galU

27. UDPglucose 6-dehydrogenase (UDPGD), EC 1.1.1.22
   H2O + 2 NAD+ + UDPglucose → 3 H+ + 2 NADH + UDP-D-glucuronate  (cytosol)

28. Glutamine-fructose-6-phosphate transaminase (GF6PTA), EC 2.6.1.16
   D-Fructose 6-phosphate + L-Glutamine → D-Glucosamine 6-phosphate + L-Glutamate  (cytosol)
   Genes: glmS

29. Phosphoglucosamine mutase (PGAMT), EC 5.4.2.10
   D-Glucosamine 1-phosphate ⇌ D-Glucosamine 6-phosphate  (cytosol)
   Genes: WP_042739453.1

30. Glutamate racemase (GLUR), EC 5.1.1.3
   D-Glutamate ⇌ L-Glutamate  (cytosol)
   Genes: racE

31. Murein D,D-carboxypeptidase (murein5p3p) (periplasm) (MDDCP5ex), EC 3.4.16.4
   H2O + Two linked disacharide pentapeptide and tripeptide murein units (uncrosslinked, middle of chain) → D-Alanine + Two linked disacharide tetrapeptide and tripeptide murein units (uncrosslinked, middle of chain)  (extracellular space)
   Genes: pbp4 or WP_082039160.1

32. Myo-inositol 1-phosphatase (MI1PP), EC 3.1.3.25
   H2O + 1D-myo-Inositol 1-phosphate → Myo-Inositol + Phosphate  (cytosol)
   Genes: JN168_RS08645 or JN168_RS03130

33. Murein polymerizing transglycosylase (MPTGex)
   2 Undecaprenyl-diphospho-N-acetylmuramoyl-(N-acetylglucosamine)-L-ala-D-glu-meso-2,6-diaminopimeloyl-D-ala-D-ala → 2 H+ + Two linked disacharide pentapeptide murein units (uncrosslinked, middle of chain) + 2 Undecaprenyl diphosphate  (extracellular space)
   Genes: WP_042738664.1

34. Murein crosslinking transpeptidase 1A:(A2pm->D-ala) (periplasm) (MCTP1Aex)
   Two linked disacharide pentapeptide murein units (uncrosslinked, middle of chain) → D-Alanine + Two disacharide linked murein units, pentapeptide crosslinked tetrapeptide (A2pm->D-ala) (middle of chain)  (extracellular space)
   Genes: WP_042738664.1

35. Murein D,D-carboxypeptidase (murein5px4p) (periplasm) (MDDCP1ex), EC 3.4.16.4
   H2O + Two disacharide linked murein units, pentapeptide crosslinked tetrapeptide (A2pm->D-ala) (middle of chain) → D-Alanine + Two disacharide linked murein units, tetrapeptide corsslinked tetrapeptide (A2pm->D-ala) (middle of chain)  (extracellular space)
   Genes: pbp4 or WP_082039160.1

36. Murein crosslinking transpeptidase 1B:(A2pm->A2pm) (periplasm) (MCTP1Bex)
   Two linked disacharide pentapeptide murein units (uncrosslinked, middle of chain) → D-Alanyl-D-alanine + Two disacharide linked murein units, pentapeptide corsslinked tripeptide (A2pm->A2pm) (middle of chain)  (extracellular space)
   Genes: WP_042738664.1

37. Murein D,D-carboxypeptidase (murein5p5p) (periplasm) (MDDCP3ex), EC 3.4.16.4
   H2O + Two linked disacharide pentapeptide murein units (uncrosslinked, middle of chain) → D-Alanine + Two linked disacharide pentapeptide and tetrapeptide murein units (uncrosslinked, middle of chain)  (extracellular space)
   Genes: pbp4 or WP_082039160.1

38. Murein D,D-carboxypeptidase (murein5p4p) (periplasm) (MDDCP4ex), EC 3.4.16.4
   H2O + Two linked disacharide pentapeptide and tetrapeptide murein units (uncrosslinked, middle of chain) → D-Alanine + Two linked disacharide tetrapeptide murein units (uncrosslinked, middle of chain)  (extracellular space)
   Genes: pbp4 or WP_082039160.1

39. Murein polymerizing transglycosylase 2 (three linked units) (MPTG2ex)
   Two linked disacharide pentapeptide murein units (uncrosslinked, middle of chain) + Undecaprenyl-diphospho-N-acetylmuramoyl-(N-acetylglucosamine)-L-ala-D-glu-meso-2,6-diaminopimeloyl-D-ala-D-ala → H+ + Three linked disacharide pentapeptide murein units (uncrosslinked, middle of chain) + Undecaprenyl diphosphate  (extracellular space)
   Genes: WP_042738664.1

40. Murein crosslinking transpeptidase 1A:(A2pm->D-ala) (periplasm) (MCTP2Aex)
   Three linked disacharide pentapeptide murein units (uncrosslinked, middle of chain) → 2 D-Alanine + Three disacharide linked murein units (pentapeptide crosslinked tetrapeptide (A2pm->D-ala) tetrapeptide corsslinked tetrapeptide (A2pm->D-ala)) (middle of chain)  (extracellular space)
   Genes: WP_042738664.1

41. Murein D,D-carboxypeptidase (murein5px4px4p) (periplasm) (MDDCP2ex), EC 3.4.16.4
   H2O + Three disacharide linked murein units (pentapeptide crosslinked tetrapeptide (A2pm->D-ala) tetrapeptide corsslinked tetrapeptide (A2pm->D-ala)) (middle of chain) → D-Alanine + Three disacharide linked murein units (tetrapeptide crosslinked tetrapeptide (A2pm->D-ala) & tetrapeptide corsslinked tetrapeptide (A2pm->D-ala)) (middle of chain)  (extracellular space)
   Genes: pbp4 or WP_082039160.1

42. Undecaprenyl phosphate transport (external to cytoplasm) (UDCPPtexi)
   Undecaprenyl phosphate [extracellular space] → Undecaprenyl phosphate [cytosol]

43. Undecaprenyl phosphate 4-amino-4-deoxy L-arabinose synthase (UPLA4NT)
   Undecaprenyl phosphate + Uridine 5''-diphospho-{beta}-4-deoxy-4-amino-L-arabinose → Undecaprenyl phosphate-4-amino-4-deoxy-L-arabinose + UDP  (cytosol)
   Genes: WP_042737835.1